Base excision repair - Salegentibacter mishustinae
KEGG pathway smis03410
Organism: Salegentibacter mishustinae (Prokaryotes > Bacteria > Bacteroidota > Salegentibacter)
Derived from the reference map by orthology, which does not show that the pathway is active here.
Class: Genetic Information Processing > Replication and repair

[Genes]
* LDL76_15035: endonuclease III [K10773; EC 3.2.2.-, 4.2.99.18]
* LDL76_14505: uracil-DNA glycosylase [K03648; EC 3.2.2.27]
* mutY (LDL76_03885): A/G-specific adenine glycosylase [K03575; EC 3.2.2.31]
* LDL76_05815: formamidopyrimidine-DNA glycosylase [K10563; EC 3.2.2.23, 4.2.99.18]
* LDL76_03720: DNA-3-methyladenine glycosylase I [K01246; EC 3.2.2.20]
* xth (LDL76_04065): exodeoxyribonuclease III [K01142; EC 3.1.11.2]
* polA (LDL76_06860): DNA polymerase I [K02335; EC 2.7.7.7]
* recJ (LDL76_04925): single-stranded-DNA-specific exonuclease RecJ [K07462; EC 3.1.-.-]
* ligA (LDL76_17330): NAD-dependent DNA ligase LigA [K01972; EC 6.5.1.2]
